One subsystem of AGORA2 Lachnospiraceae nov ERR1022433, a genome-scale metabolic model of Lachnospiraceae nov ERR1022433, version 2.01: 14 reactions and 9 genes.
Reactions are grouped by the subsystem they have in other AGORA2 strains.

- Glyceraldehyde 3-phosphate + proton + Pyruvate → Carbon dioxide + 1-deoxy-D-xylulose 5-phosphate in the cytoplasm. 1-deoxy-D-xylulose 5-phosphate synthase (EC 4.1.3.37), encoded by ERR1022433.contigs.RAST.CDS.3076.
- 1-deoxy-D-xylulose 5-phosphate + proton + Nicotinamide adenine dinucleotide phosphate - reduced ⇌ 2-C-methyl-D-erythritol 4-phosphate + Nicotinamide adenine dinucleotide phosphate in the cytoplasm. 1-deoxy-D-xylulose reductoisomerase, reversible (EC 1.1.1.267), encoded by ERR1022433.contigs.RAST.CDS.4447.
- 2-C-methyl-D-erythritol 4-phosphate + CTP + proton → 4-(cytidine 5-diphospho)-2-C-methyl-D-erythritol + Diphosphate in the cytoplasm. 2-C-methyl-D-erythritol 4-phosphate cytidylyltransferase (EC 2.7.7.60), encoded by ERR1022433.contigs.RAST.CDS.3994.
- 4-(cytidine 5-diphospho)-2-C-methyl-D-erythritol + ATP → 2-phospho-4-(cytidine 5-diphospho)-2-C-methyl-D-erythritol + ADP + proton in the cytoplasm. 4-(cytidine 5-diphospho)-2-C-methyl-D-erythritol kinase (EC 2.7.1.148), encoded by ERR1022433.contigs.RAST.CDS.2883.
- 2-phospho-4-(cytidine 5-diphospho)-2-C-methyl-D-erythritol → 2-C-methyl-D-erythritol 2,4-cyclodiphosphate + CMP in the cytoplasm. 2-C-methyl-D-erythritol 2,4-cyclodiphosphate synthase (EC 4.6.1.12), encoded by ERR1022433.contigs.RAST.CDS.2537.
- 2-C-methyl-D-erythritol 2,4-cyclodiphosphate + Nicotinamide adenine dinucleotide - reduced → 1-hydroxy-2-methyl-2-(E)-butenyl 4-diphosphate + Water + Nicotinamide adenine dinucleotide in the cytoplasm. 2C-methyl-D-erythritol 2,4 cyclodiphosphate dehydratase (EC 1.17.7.1), encoded by ERR1022433.contigs.RAST.CDS.3591.
- 1-hydroxy-2-methyl-2-(E)-butenyl 4-diphosphate + proton + Nicotinamide adenine dinucleotide - reduced → Dimethylallyl diphosphate + Water + Nicotinamide adenine dinucleotide in the cytoplasm. 1-hydroxy-2-methyl-2-(E)-butenyl 4-diphosphate reductase (dmpp) (EC 1.17.1.2), encoded by ERR1022433.contigs.RAST.CDS.2980 or ERR1022433.contigs.RAST.CDS.2979.
- 1-hydroxy-2-methyl-2-(E)-butenyl 4-diphosphate + proton + Nicotinamide adenine dinucleotide phosphate - reduced ⇌ Dimethylallyl diphosphate + Water + Nicotinamide adenine dinucleotide phosphate in the cytoplasm. 4-hydroxy-3-methylbut-2-enyl diphosphate reductase (NADP), reversible (EC 1.17.1.2), encoded by ERR1022433.contigs.RAST.CDS.2979 or ERR1022433.contigs.RAST.CDS.2980.
- 1-hydroxy-2-methyl-2-(E)-butenyl 4-diphosphate + proton + Nicotinamide adenine dinucleotide - reduced → Water + Isopentenyl diphosphate + Nicotinamide adenine dinucleotide in the cytoplasm. 1-hydroxy-2-methyl-2-(E)-butenyl 4-diphosphate reductase (ipdp) (EC 1.17.1.2), encoded by ERR1022433.contigs.RAST.CDS.2980 or ERR1022433.contigs.RAST.CDS.2979.
- 2-trans,6-trans,10-trans-geranylgeranyl diphosphate(3-) + Isopentenyl diphosphate → all-trans-Pentaprenyl diphosphate + Diphosphate in the cytoplasm. geranylgeranyltranstransferase (EC 2.5.1.81), encoded by ERR1022433.contigs.RAST.CDS.5415.
- Isopentenyl diphosphate + all-trans-Pentaprenyl diphosphate → all-trans-Hexaprenyl diphosphate + Diphosphate in the cytoplasm. trans-pentaprenyltranstransferase (EC 2.5.1.90), encoded by ERR1022433.contigs.RAST.CDS.5415.
- all-trans-Hexaprenyl diphosphate + Isopentenyl diphosphate → all-trans-Heptaprenyl diphosphate + Diphosphate in the cytoplasm. trans-hexaprenyltranstransferase (EC 2.5.1.30), encoded by unknown gene and ERR1022433.contigs.RAST.CDS.5415.
- all-trans-Heptaprenyl diphosphate + Isopentenyl diphosphate → all-trans-Octaprenyl diphosphate + Diphosphate in the cytoplasm. all-trans-Heptaprenyltransferase (EC 2.5.1.90), no gene assigned.
- 1-hydroxy-2-methyl-2-(E)-butenyl 4-diphosphate + proton + Nicotinamide adenine dinucleotide phosphate - reduced → Water + Isopentenyl diphosphate + Nicotinamide adenine dinucleotide phosphate in the cytoplasm. isopentenyl-diphosphateNAD(P)+ oxidoreductase (EC 1.17.1.2), encoded by ERR1022433.contigs.RAST.CDS.2979 or ERR1022433.contigs.RAST.CDS.2980.

Subsystem: Terpenoid backbone biosynthesis